Organism: Panicum virgatum
Source: PlantRegMap
Method: promoter motif matches that lie in conserved elements or pass the FunTFBS conservation filter

Targets with a functional binding site (FunTFBS) (53):
Pavir.1NG138400, Pavir.1NG276800, Pavir.1NG530800, Pavir.2KG276300, Pavir.2KG578800, Pavir.2KG579400, Pavir.2KG579500, Pavir.2NG056000, Pavir.2NG179900, Pavir.2NG388000, Pavir.2NG407900, Pavir.2NG516600, Pavir.2NG630000, Pavir.2NG630100, Pavir.3KG169100, Pavir.3KG187100, Pavir.3KG515100, Pavir.3KG515200, Pavir.4KG032200, Pavir.4KG077100, Pavir.4KG225100, Pavir.4NG095000, Pavir.4NG120100, Pavir.4NG274100, Pavir.4NG277300,
Pavir.4NG319900, Pavir.5NG076500, Pavir.5NG076600, Pavir.5NG104500, Pavir.5NG237300, Pavir.5NG302700, Pavir.6KG031800, Pavir.6KG085500, Pavir.6KG147600, Pavir.6KG240400, Pavir.6KG312700, Pavir.6NG010400, Pavir.6NG237300, Pavir.7KG397900, Pavir.8NG280100, Pavir.9KG066500, Pavir.9KG365100, Pavir.9KG465700, Pavir.9KG544600, Pavir.9KG565600, Pavir.9NG091200, Pavir.9NG099500, Pavir.9NG367600, Pavir.9NG550600, Pavir.9NG673400,
Pavir.9NG830600, Pavir.J202800, Pavir.J468600

Targets with a motif in a conserved element (213):
Pavir.3KG124000, Pavir.9KG099200, Pavir.6KG340500, Pavir.2KG055200, Pavir.7KG200200, Pavir.9KG631300, Pavir.9KG008200, Pavir.5KG426500, Pavir.9NG482600, Pavir.7NG266500, Pavir.1KG554700, Pavir.9NG101400, Pavir.5KG447600, Pavir.8KG152700, Pavir.2NG450800, Pavir.4KG006900, Pavir.9NG589800, Pavir.5NG556500, Pavir.1KG346100, Pavir.4NG114600, Pavir.6KG027000, Pavir.J425000, Pavir.5NG062900, Pavir.4NG098800, Pavir.1NG026600,
Pavir.5KG329600, Pavir.1NG088700, Pavir.5NG316900, Pavir.3KG550400, Pavir.3NG307700, Pavir.6NG069100, Pavir.8KG162300, Pavir.5NG095000, Pavir.J261100, Pavir.1NG397700, Pavir.9NG589900, Pavir.3NG012000, Pavir.6KG223300, Pavir.9NG265500, Pavir.9NG629700, Pavir.1KG388400, Pavir.J654200, Pavir.2KG308100, Pavir.8NG056000, Pavir.1NG447200, Pavir.1KG479900, Pavir.6KG339700, Pavir.9NG283400, Pavir.4KG126600, Pavir.1NG374900,
Pavir.4KG019300, Pavir.9NG521500, Pavir.9NG313300, Pavir.6KG191400, Pavir.2NG158500, Pavir.1NG020500, Pavir.9NG446600, Pavir.5NG467300, Pavir.9NG552300, Pavir.6NG227500, Pavir.2NG538600, Pavir.2NG496700, Pavir.2NG624400, Pavir.1NG525900, Pavir.9NG652400, Pavir.9NG752000, Pavir.5NG152200, Pavir.9NG666200, Pavir.2NG411400, Pavir.7KG236700, Pavir.5NG435100, Pavir.9NG604000, Pavir.3KG372600, Pavir.1NG237300, Pavir.5KG303700,
Pavir.1KG487100, Pavir.2NG054700, Pavir.9KG024500, Pavir.J449700, Pavir.9NG120700, Pavir.1NG319600, Pavir.2KG214600, Pavir.9KG133400, Pavir.J116700, Pavir.7KG195700, Pavir.4NG106700, Pavir.J187600, Pavir.3KG468200, Pavir.9NG411800, Pavir.6NG343600, Pavir.1NG350200, Pavir.2NG145900, Pavir.4NG114800, Pavir.5KG765300, Pavir.9KG469400, Pavir.7NG260700, Pavir.J190700, Pavir.9KG585100, Pavir.9KG257300, Pavir.9KG093600,
Pavir.6KG325500, Pavir.7NG365000, Pavir.J566800, Pavir.9NG457200, Pavir.5KG781900, Pavir.9NG747400, Pavir.7NG316500, Pavir.7KG177500, Pavir.9KG129100, Pavir.7NG240900, Pavir.2KG381600, Pavir.6KG287000, Pavir.1NG401600, Pavir.4KG288600, Pavir.3KG386900, Pavir.7NG164300, Pavir.3KG310400, Pavir.5KG439600, Pavir.6NG188600, Pavir.3NG221900, Pavir.9NG453700, Pavir.9KG006200, Pavir.8NG057800, Pavir.5NG124500, Pavir.5NG327400,
Pavir.1KG187300, Pavir.4KG091900, Pavir.5KG103400, Pavir.2KG320500, Pavir.8KG273300, Pavir.5KG210700, Pavir.J296700, Pavir.5KG711100, Pavir.9NG549100, Pavir.2KG462200, Pavir.7NG164500, Pavir.3KG036700, Pavir.8NG332000, Pavir.4NG333000, Pavir.2NG391200, Pavir.5NG211100, Pavir.5KG095700, Pavir.4NG010800, Pavir.5NG200400, Pavir.5NG531900, Pavir.5KG434400, Pavir.2KG237100, Pavir.1NG380800, Pavir.9NG446500, Pavir.8NG229300,
Pavir.7NG409600, Pavir.7KG076500, Pavir.6KG317100, Pavir.9NG370800, Pavir.5NG052800, Pavir.9NG434800, Pavir.8NG148800, Pavir.4KG286400, Pavir.6NG085000, Pavir.4KG351300, Pavir.7KG126000, Pavir.5NG396900, Pavir.9KG063600, Pavir.5KG413600, Pavir.9KG483300, Pavir.5KG295400, Pavir.5NG202800, Pavir.5KG602000, Pavir.6NG254000, Pavir.5NG557900, Pavir.4KG355600, Pavir.9KG280900, Pavir.9KG371100, Pavir.1NG000100, Pavir.6NG082200,
Pavir.5KG715800, Pavir.2KG093400, Pavir.1NG147100, Pavir.6NG264300, Pavir.1KG092800, Pavir.7KG044900, Pavir.5KG052200, Pavir.5NG200500, Pavir.5KG291100, Pavir.4NG287400, Pavir.5KG670400, Pavir.7NG252000, Pavir.9NG172400, Pavir.3KG063000, Pavir.9KG422800, Pavir.9KG485400, Pavir.5NG504500, Pavir.5KG368200, Pavir.6KG340800, Pavir.7NG303300, Pavir.5NG255000, Pavir.2KG248100, Pavir.7KG121100, Pavir.2NG035100, Pavir.5KG634400,
Pavir.6KG342800, Pavir.6NG178800, Pavir.7NG019900, Pavir.7KG383900, Pavir.8KG010700, Pavir.1KG357000, Pavir.2NG299700, Pavir.6KG405800, Pavir.2NG146000, Pavir.9NG500300, Pavir.J196900, Pavir.4NG173900, Pavir.2NG629500

Regulon: Pavir.3NG324900 targets
